# One carbon pool by folate - Flaviflexus salsibiostraticola
KEGG pathway fsl00670
Organism: Flaviflexus salsibiostraticola (Prokaryotes > Bacteria > Actinomycetota > Flaviflexus)
Projected from a reference pathway through KEGG orthologs, so not all of it need apply to this organism.
Class: Metabolism > Metabolism of cofactors and vitamins

## C1-unit interconversion, prokaryotes (module M00140, partly present)
(1) Tetrahydrofolate <=> 5,10-Methylenetetrahydrofolate. 5,10-Methylenetetrahydrofolate + Glycine + H2O <=> Tetrahydrofolate + L-Serine (R00945, EC 2.1.2.1). Catalysed by glycine hydroxymethyltransferase: EJO69_04605.
(2) 5,10-Methylenetetrahydrofolate <=> 5,10-Methenyltetrahydrofolate. 5,10-Methylenetetrahydrofolate + NADP+ <=> 5,10-Methenyltetrahydrofolate + NADPH (R01220, EC 1.5.1.5). Catalysed by methylenetetrahydrofolate dehydrogenase (NADP+) / methenyltetrahydrofolate cyclohydrolase: EJO69_04600.
(3) 5,10-Methenyltetrahydrofolate <=> 10-Formyltetrahydrofolate. 5,10-Methenyltetrahydrofolate + H2O <=> 10-Formyltetrahydrofolate + H+ (R01655, EC 3.5.4.9). Catalysed by methylenetetrahydrofolate dehydrogenase (NADP+) / methenyltetrahydrofolate cyclohydrolase: EJO69_04600.
(4) 10-Formyltetrahydrofolate <=> Tetrahydrofolate. Reaction R00943. No gene is listed for this step.

## Further reactions
- Tetrahydrofolate <=> 5,10-Methylenetetrahydrofolate. [Protein]-S8-aminomethyldihydrolipoyllysine + Tetrahydrofolate <=> Dihydrolipoylprotein + 5,10-Methylenetetrahydrofolate + Ammonia (R04125, EC 2.1.2.10). Catalysed by glycine cleavage system T protein (aminomethyltransferase): gcvT (EJO69_01310).
- 5,10-Methylenetetrahydrofolate <=> Dihydrofolate. dUMP + 5,10-Methylenetetrahydrofolate <=> Dihydrofolate + dTMP (R02101, EC 2.1.1.45). Catalysed by thymidylate synthase: EJO69_05705.
- Dihydrofolate <=> Tetrahydrofolate. Tetrahydrofolate + NAD+ <=> Dihydrofolate + NADH + H+ (R00936, EC 1.5.1.3). Catalysed by dihydrofolate reductase: EJO69_05710.
- Dihydrofolate <=> Tetrahydrofolate. Tetrahydrofolate + NADP+ <=> Dihydrofolate + NADPH + H+ (R00939, EC 1.5.1.3). Catalysed by dihydrofolate reductase: EJO69_05710.
- 5,10-Methylenetetrahydrofolate => 5-Methyltetrahydrofolate. 5-Methyltetrahydrofolate + NAD+ <=> 5,10-Methylenetetrahydrofolate + NADH + H+ (R07168, EC 1.5.1.54). Catalysed by methylenetetrahydrofolate reductase (NADH): EJO69_07340.
- 5,10-Methenyltetrahydrofolate => Folinic acid. Folinic acid <=> 5,10-Methenyltetrahydrofolate + H2O (R02300, EC 2.1.2.10). Catalysed by glycine cleavage system T protein (aminomethyltransferase): gcvT.
- Folinic acid => 5,10-Methenyltetrahydrofolate. ATP + Folinic acid + H+ <=> ADP + Orthophosphate + 5,10-Methenyltetrahydrofolate (R02301, EC 6.3.3.2). Catalysed by 5-formyltetrahydrofolate cyclo-ligase: EJO69_09775.
- 5,10-Methenyltetrahydrofolate => Tetrahydrofolate. 5'-Phosphoribosylglycinamide + 5,10-Methenyltetrahydrofolate + H2O <=> 5'-Phosphoribosyl-N-formylglycinamide + Tetrahydrofolate (R04326, EC 2.1.2.2). Catalysed by phosphoribosylglycinamide formyltransferase 1: EJO69_04685.
- 10-Formyltetrahydrofolate => Tetrahydrofolate. 10-Formyltetrahydrofolate + H2O <=> Formate + Tetrahydrofolate (R00944, EC 3.5.1.10). Catalysed by formyltetrahydrofolate deformylase: purU (EJO69_04610).
- 10-Formyltetrahydrofolate => Tetrahydrofolate. L-Methionyl-tRNA + 10-Formyltetrahydrofolate <=> Tetrahydrofolate + N-Formylmethionyl-tRNA (R03940, EC 2.1.2.9). Catalysed by methionyl-tRNA formyltransferase: EJO69_02390.
- 10-Formyltetrahydrofolate <=> Tetrahydrofolate. 10-Formyltetrahydrofolate + 5'-Phosphoribosylglycinamide <=> Tetrahydrofolate + 5'-Phosphoribosyl-N-formylglycinamide (R04325, EC 2.1.2.2). Catalysed by phosphoribosylglycinamide formyltransferase 1: EJO69_04685.
- 10-Formyltetrahydrofolate <=> Tetrahydrofolate. 10-Formyltetrahydrofolate + 1-(5'-Phosphoribosyl)-5-amino-4-imidazolecarboxamide <=> Tetrahydrofolate + 1-(5'-Phosphoribosyl)-5-formamido-4-imidazolecarboxamide (R04560, EC 2.1.2.3). Catalysed by phosphoribosylaminoimidazolecarboxamide formyltransferase / IMP cyclohydrolase: purH (EJO69_04675).
- Folate => Tetrahydrofolate. Tetrahydrofolate + 2 NAD+ <=> Folate + 2 NADH + 2 H+ (R00937, EC 1.5.1.3). Catalysed by dihydrofolate reductase: EJO69_05710.
- Folate => Tetrahydrofolate. Tetrahydrofolate + 2 NADP+ <=> Folate + 2 NADPH + 2 H+ (R00940, EC 1.5.1.3). Catalysed by dihydrofolate reductase: EJO69_05710.
- Folate <=> Dihydrofolate. Dihydrofolate + NAD+ <=> Folate + NADH + H+ (R02235, EC 1.5.1.3). Catalysed by dihydrofolate reductase: EJO69_05710.
- Folate <=> Dihydrofolate. Dihydrofolate + NADP+ <=> Folate + NADPH + H+ (R02236, EC 1.5.1.3). Catalysed by dihydrofolate reductase: EJO69_05710.

## Modules complete in this genome
- Glycine cleavage system (M00621)
